Gut microbiome atlas model msp_1232: Glycerolipid metabolism
Organism: unclassified RF39 Mollicutes (metagenomic species pangenome msp_1232)
7 reactions.
The model file names no subsystems; reactions are grouped by the subsystem or pathway that their identifiers have in BiGG, VMH, KEGG or MetaCyc, so a group may be only a fragment of its pathway.

1. Glycerol:NAD+ oxidoreductase (rxn00763), EC 1.1.1.1, 1.1.1.2, 1.1.1.21, 1.1.1.72
   NADH + H+ + D-Glyceraldehyde => NAD + Glycerol  (cytosol)

2. Glycerol:NADP+ oxidoreductase (rxn00765), EC 1.1.1.1, 1.1.1.2, 1.1.1.21, 1.1.1.72
   NADPH + H+ + D-Glyceraldehyde => NADP + Glycerol  (cytosol)

3. 1-acylglycerol-3-phosphate O-acyltransferase (rxn06140), EC 2.3.1.51
   1-Acyl-sn-glycerol 3-phosphate + Acyl-CoA => CoA + 1,2-diacyl-sn-glycerol 3-phosphate  (cytosol)

4. Phosphatidylglycerol:membrane-derived-oligosaccharide-D-glucose (rxn06850), EC 2.7.8.20
   Phosphatidylglycerol + Diglucosyl-diacylglycerol <=> 1,2-Diacyl-sn-glycerol + Glycerophosphoglycoglycerolipid  (cytosol)

5. ATP:1,2-diacylglycerol 3-phosphotransferase (rxn06139), EC 2.7.1.107
   ATP + 1,2-Diacyl-sn-glycerol => ADP + 1,2-diacyl-sn-glycerol 3-phosphate  (cytosol)

6. 1,2-Diacyl-sn-glycerol acylhydrolase (rxn06217), EC 3.1.1.3, 3.1.1.79
   H2O + 1,2-Diacyl-sn-glycerol => Carboxylic acid + H+ + Glyceride  (cytosol)

7. Glycerol-ester acylhydrolase (rxn00983), EC 3.1.1.23, 3.1.1.79
   H2O + Glyceride => Carboxylic acid + H+ + Glycerol  (cytosol)